Transferases: transferring nitrogenous groups (EC 2.6) in the metabolic network rhea_GEOMG of Geobacter metallireducens (strain ATCC 53774 / DSM 7210 / GS-15)

- pyridoxine 5'-phosphate synthase: 3-amino-2-oxopropyl phosphate + 1-deoxy-D-xylulose 5-phosphate <=> H(+) + pyridoxine 5'-phosphate + phosphate + 2 H2O [generic compartment 1]. Genes: Gmet_1885. EC 2.6.99.2
- histidinol-phosphate transaminase: 2-oxoglutarate + L-histidinol phosphate <=> 3-(imidazol-4-yl)-2-oxopropyl phosphate + L-glutamate [generic compartment 1]. Genes: Gmet_0385. EC 2.6.1.9
- LL-diaminopimelate aminotransferase: 2-oxoglutarate + (2S,6S)-2,6-diaminopimelate <=> H(+) + (S)-2,3,4,5-tetrahydrodipicolinate + L-glutamate + H2O [generic compartment 1]. Genes: Gmet_0213. EC 2.6.1.83
